Organism: Paracidovorax cattleyae. Proteins placed by automatic annotation (unreviewed entries).

Sub-pathway: pyridoxal 5'-phosphate from pyridoxine 5'-phosphate
Step 1 of 1: pyridoxal 5'-phosphate synthase (EC 1.4.3.5). Genes: pdxH (SAMN04489708_1614, A0A1H0WUJ4)
  pyridoxine 5'-phosphate + O2 = pyridoxal 5'-phosphate + H2O2 [RHEA:15149]
  pyridoxamine 5'-phosphate + O2 + H2O = pyridoxal 5'-phosphate + H2O2 + NH4(+) [RHEA:15817]

Pathway: pyridoxal 5'-phosphate salvage (cofactor metabolism) in Paracidovorax cattleyae.
